Phosphatidylinositol phosphate biosynthesis in Mycobacterium lepromatosis

Class: Phospholipid metabolism. Proteins placed by automatic annotation (unreviewed entries).

Member. Genes: pgsA (MLPM_0454, A0A0F4ES80)
  1,2-di-(9Z-octadecenoyl)-sn-glycero-3-cytidine-5'-diphosphate + 1D-myo-inositol 3-phosphate = 1,2-di-(9Z-octadecenoyl)-sn-glycero-3-phospho-(1D-myo-inositol-3-phosphate) + CMP + H(+) [RHEA:61216]
  a CDP-1,2-diacyl-sn-glycerol + 1D-myo-inositol 3-phosphate = a 1,2-diacyl-sn-glycero-3-phospho-(1D-myo-inositol-3-phosphate) + CMP + H(+) [RHEA:60504]
